# Enzyme classification > EC_6 ligases > EC_6.5 ligase forming phosphoric ester bond

Organism: Digitaria exilis
Source: MapMan bin assignment (PLAZA 5.0)

Genes assigned to this bin (3):
- Dexi5A01G0023690
- Dexi9A01G0019850
- Dexi9B01G0019710

Identifier: 50.6.5
Parent bin: Enzyme classification > EC_6 ligases
